FMN biosynthesis in Bradyrhizobium huanghuaihaiense

Class: Cofactor biosynthesis. Proteins placed by automatic annotation (unreviewed entries).

Sub-pathway: FMN from riboflavin (ATP route)
Step 1 of 1: riboflavin kinase (EC 2.7.1.26); FAD synthase (EC 2.7.7.2). Genes: IQ16_04693 (A0A562RDB9)
  riboflavin + ATP = FMN + ADP + H(+) [RHEA:14357]
  FMN + ATP + H(+) = FAD + diphosphate [RHEA:17237]
